Protein translocation > endoplasmic reticulum > co-translational insertion system > Sec61 subcomplex > subunit beta
Medicago truncatula, MapMan bin assignment (PLAZA 5.0)

Identifier: 23.3.1.3.2
Parent bin: Protein translocation > endoplasmic reticulum > co-translational insertion system > Sec61 subcomplex

Genes assigned to this bin (5):
- Medtr8g086330
- Medtr5g066500
- Medtr2g093770
- Medtr1g082400
- Medtr4g028080
